Pathway: Porphyrin metabolism - Comamonas resistens
KEGG pathway crj00860
Organism: Comamonas resistens (Prokaryotes > Bacteria > Betaproteobacteria > Comamonas)
Derived from the reference map by orthology, which does not show that the pathway is active here.
Class: Metabolism > Metabolism of cofactors and vitamins

[Heme biosynthesis, plants and bacteria, glutamate => heme (module M00121, complete in this genome)]
1) L-Glutamate => L-Glutamyl-tRNA(Glu). tRNA(Glu) + L-Glutamate + ATP <=> L-Glutamyl-tRNA(Glu) + Diphosphate + AMP (R05578, EC 6.1.1.17). Catalysed by glutamyl-tRNA synthetase: gltX (QMY55_07375).
2) L-Glutamyl-tRNA(Glu) => (S)-4-Amino-5-oxopentanoate. L-Glutamyl-tRNA(Glu) + NADPH + H+ <=> (S)-4-Amino-5-oxopentanoate + tRNA(Glu) + NADP+ (R04109, EC 1.2.1.70). Catalysed by glutamyl-tRNA reductase: hemA (QMY55_04055).
3) (S)-4-Amino-5-oxopentanoate => 5-Aminolevulinate. 5-Aminolevulinate <=> (S)-4-Amino-5-oxopentanoate (R02272, EC 5.4.3.8). Catalysed by glutamate-1-semialdehyde 2,1-aminomutase: hemL (QMY55_19880).
4) 5-Aminolevulinate => Porphobilinogen. 2 5-Aminolevulinate <=> Porphobilinogen + 2 H2O (R00036, EC 4.2.1.24). Catalysed by porphobilinogen synthase: hemB (QMY55_01365).
5) Porphobilinogen => Hydroxymethylbilane. 4 Porphobilinogen + H2O <=> Hydroxymethylbilane + 4 Ammonia (R00084, EC 2.5.1.61). Catalysed by hydroxymethylbilane synthase: hemC (QMY55_17600).
6) Hydroxymethylbilane => Uroporphyrinogen III. Hydroxymethylbilane <=> Uroporphyrinogen III + H2O (R03165, EC 4.2.1.75). Catalysed by uroporphyrinogen-III synthase: QMY55_17605.
7) Uroporphyrinogen III => Coproporphyrinogen III. Uroporphyrinogen III <=> Coproporphyrinogen III + 4 CO2 (R03197, EC 4.1.1.37). Catalysed by uroporphyrinogen decarboxylase: hemE (QMY55_01990).
8) Coproporphyrinogen III => Protoporphyrinogen IX. Coproporphyrinogen III + Oxygen <=> Protoporphyrinogen IX + 2 CO2 + 2 H2O (R03220, EC 1.3.3.3). Catalysed by coproporphyrinogen III oxidase: hemF (QMY55_13690). Alternatively: Coproporphyrinogen III + 2 S-Adenosyl-L-methionine <=> Protoporphyrinogen IX + 2 CO2 + 2 L-Methionine + 2 5'-Deoxyadenosine (R06895, EC 1.3.98.3). Catalysed by oxygen-independent coproporphyrinogen III oxidase: hemN (QMY55_09935).
9) Protoporphyrinogen IX => Protoporphyrin. Protoporphyrinogen IX + 3 Acceptor <=> Protoporphyrin + 3 Reduced acceptor (R12605, EC 1.3.99.-). Catalysed by protoporphyrinogen IX oxidase: QMY55_01370.
10) Protoporphyrin => Heme. Protoporphyrin + Fe2+ <=> Heme + 2 H+ (R00310, EC 4.98.1.1). Catalysed by protoporphyrin/coproporphyrin ferrochelatase: hemH (QMY55_06670).

[Cobalamin biosynthesis, aerobic, uroporphyrinogen III => precorrin 2 => cobyrinate a,c-diamide (module M00925, complete in this genome)]
1) Uroporphyrinogen III => Precorrin 2. 2 S-Adenosyl-L-methionine + Uroporphyrinogen III <=> 2 S-Adenosyl-L-homocysteine + Precorrin 2 (R03194, EC 2.1.1.107). Catalysed by uroporphyrin-III C-methyltransferase: cobA (QMY55_17165); uroporphyrin-III C-methyltransferase: QMY55_17610.
2) Precorrin 2 => Precorrin 3A. S-Adenosyl-L-methionine + Precorrin 2 <=> S-Adenosyl-L-homocysteine + Precorrin 3A + H+ (R03948, EC 2.1.1.130). Catalysed by precorrin-2/cobalt-factor-2 C20-methyltransferase: cobI (QMY55_08170).
3) Precorrin 3A => Precorrin 3B. Precorrin 3A + Oxygen + NADH + H+ <=> Precorrin 3B + NAD+ + H2O (R05217, EC 1.14.13.83). Catalysed by precorrin-3B synthase: QMY55_08180.
4) Precorrin 3B => Precorrin 4. S-Adenosyl-L-methionine + Precorrin 3B <=> S-Adenosyl-L-homocysteine + Precorrin 4 (R05180, EC 2.1.1.131). Catalysed by precorrin-3B C17-methyltransferase / cobalt-factor III methyltransferase: cobJ (QMY55_08165).
5) Precorrin 4 => Precorrin 5. S-Adenosyl-L-methionine + Precorrin 4 <=> S-Adenosyl-L-homocysteine + Precorrin 5 (R05181, EC 2.1.1.133). Catalysed by precorrin-4/cobalt-precorrin-4 C11-methyltransferase: cobM (QMY55_08145).
6) Precorrin 5 => Precorrin 6X. Precorrin 6X + Acetate + S-Adenosyl-L-homocysteine <=> Precorrin 5 + S-Adenosyl-L-methionine + H2O (R05219, EC 2.1.1.152). Catalysed by precorrin-6A synthase: cobF (QMY55_08140).
7) Precorrin 6X => Precorrin 6Y. Precorrin 6Y + NADP+ <=> Precorrin 6X + NADPH + H+ (R05150, EC 1.3.1.54). Catalysed by precorrin-6A/cobalt-precorrin-6A reductase: QMY55_08160.
8) Precorrin 6Y => Precorrin 8X. 2 S-Adenosyl-L-methionine + Precorrin 6Y <=> 2 S-Adenosyl-L-homocysteine + Precorrin 8X + CO2 (R05149, EC 2.1.1.132). Catalysed by precorrin-6B C5,15-methyltransferase / cobalt-precorrin-6B C5,C15-methyltransferase: cbiT (QMY55_08155).
9) Precorrin 8X <=> Hydrogenobyrinate (R05177, EC 5.4.99.61). Catalysed by precorrin-8X/cobalt-precorrin-8 methylmutase: QMY55_08175.
10) Hydrogenobyrinate => Hydrogenobyrinate a,c diamide. Hydrogenobyrinate + 2 L-Glutamine + 2 ATP + 2 H2O <=> Hydrogenobyrinate a,c diamide + 2 Orthophosphate + 2 L-Glutamate + 2 ADP (R05224, EC 6.3.5.9). Catalysed by cobyrinic acid a,c-diamide synthase: QMY55_09975.
11) Hydrogenobyrinate a,c diamide => Cob(II)yrinate a,c diamide. Hydrogenobyrinate a,c diamide + Cobalt ion + ATP + H2O <=> Cob(II)yrinate a,c diamide + Orthophosphate + ADP + H+ (R05227, EC 6.6.1.2). Catalysed by cobaltochelatase CobN: cobN (QMY55_13585), QMY55_19145; cobaltochelatase CobS: QMY55_18515; cobaltochelatase CobT: QMY55_18510.

[Cobalamin biosynthesis, cobyrinate a,c-diamide => cobalamin (module M00122, complete in this genome)]
1) Cob(II)yrinate a,c diamide => Adenosyl cobyrinate a,c diamide. 2 ATP + 2 Cob(II)yrinate a,c diamide + [Reduced NADPH---hemoprotein reductase] <=> 2 Triphosphate + 2 Adenosyl cobyrinate a,c diamide + [Oxidized NADPH---hemoprotein reductase] (R12184, EC 2.5.1.17). Catalysed by cob(I)alamin adenosyltransferase: QMY55_00220; cob(I)alamin adenosyltransferase: cobO (QMY55_10000).
2) Adenosyl cobyrinate a,c diamide => Adenosyl cobyrinate hexaamide. Adenosyl cobyrinate a,c diamide + 4 L-Glutamine + 4 ATP + 4 H2O <=> Adenosyl cobyrinate hexaamide + 4 L-Glutamate + 4 Orthophosphate + 4 ADP (R05225, EC 6.3.5.10). Catalysed by adenosylcobyric acid synthase: QMY55_10035.
3) Adenosyl cobyrinate hexaamide => Adenosyl cobinamide. ATP + Adenosyl cobyrinate hexaamide + (R)-1-Aminopropan-2-ol <=> ADP + Orthophosphate + Adenosyl cobinamide (R07302, EC 6.3.1.10). Catalysed by adenosylcobinamide-phosphate synthase: QMY55_04960, cbiB (QMY55_10015).
4) Adenosyl cobinamide => Adenosyl cobinamide phosphate. Adenosyl cobinamide + ATP <=> Adenosyl cobinamide phosphate + ADP (R05221, EC 2.7.1.156). Catalysed by adenosylcobinamide kinase / adenosylcobinamide-phosphate guanylyltransferase: QMY55_09980. Alternatively: Adenosyl cobinamide + GTP <=> Adenosyl cobinamide phosphate + GDP (R06558, EC 2.7.1.156). Catalysed by adenosylcobinamide kinase / adenosylcobinamide-phosphate guanylyltransferase: QMY55_09980.
  Alternative to steps 3-4: Adenosyl cobyrinate hexaamide => Adenosyl cobinamide phosphate. Adenosyl cobyrinate hexaamide + D-1-Aminopropan-2-ol O-phosphate + ATP <=> Adenosyl cobinamide phosphate + ADP + Orthophosphate (R06529, EC 6.3.1.10). Catalysed by adenosylcobinamide-phosphate synthase: QMY55_04960, cbiB.
5) Adenosyl cobinamide phosphate => Adenosine-GDP-cobinamide. Adenosyl cobinamide phosphate + GTP <=> Adenosine-GDP-cobinamide + Diphosphate (R05222, EC 2.7.7.62). Catalysed by adenosylcobinamide kinase / adenosylcobinamide-phosphate guanylyltransferase: QMY55_09980.
6) New starting compound: Dimethylbenzimidazole => N1-(5-Phospho-alpha-D-ribosyl)-5,6-dimethylbenzimidazole. Nicotinate D-ribonucleotide + Dimethylbenzimidazole <=> Nicotinate + N1-(5-Phospho-alpha-D-ribosyl)-5,6-dimethylbenzimidazole + H+ (R04148, EC 2.4.2.21). Catalysed by nicotinate-nucleotide--dimethylbenzimidazole phosphoribosyltransferase: cobT (QMY55_10045).
7) N1-(5-Phospho-alpha-D-ribosyl)-5,6-dimethylbenzimidazole => alpha-Ribazole. N1-(5-Phospho-alpha-D-ribosyl)-5,6-dimethylbenzimidazole + H2O <=> alpha-Ribazole + Orthophosphate (R04594, EC 3.1.3.73). Catalysed by alpha-ribazole phosphatase: QMY55_03420.
8) Adenosine-GDP-cobinamide + alpha-Ribazole => Cobamide coenzyme. Cobamide coenzyme + GMP <=> Adenosine-GDP-cobinamide + alpha-Ribazole (R05223, EC 2.7.8.26). Catalysed by adenosylcobinamide-GDP ribazoletransferase: QMY55_03425.

[Cobalamin biosynthesis, anaerobic, uroporphyrinogen III => sirohydrochlorin => cobyrinate a,c-diamide (module M00924, partly present)]
1) Uroporphyrinogen III => Precorrin 2. Reaction R03194 (cobA, QMY55_17610), as in step 1 of module M00925.
2) Precorrin 2 => Sirohydrochlorin. Reaction R03947. No gene is listed for this step.
3) Sirohydrochlorin => Cobalt-sirohydrochlorin. Sirohydrochlorin + Cobalt ion <=> Cobalt-sirohydrochlorin + 2 H+ (R05807, EC 4.99.1.3). Catalysed by sirohydrochlorin cobaltochelatase: QMY55_10675.
4) Cobalt-sirohydrochlorin => Cobalt-factor III. Cobalt-sirohydrochlorin + S-Adenosyl-L-methionine <=> Cobalt-factor III + S-Adenosyl-L-homocysteine (R05808, EC 2.1.1.151). Catalysed by precorrin-2/cobalt-factor-2 C20-methyltransferase: cobI.
5) Cobalt-factor III => Cobalt-precorrin 4. S-Adenosyl-L-methionine + Cobalt-factor III + Reduced acceptor <=> S-Adenosyl-L-homocysteine + Cobalt-precorrin 4 + Acceptor (R11580, EC 2.1.1.272). Catalysed by precorrin-3B C17-methyltransferase / cobalt-factor III methyltransferase: cobJ.
6) Cobalt-precorrin 4 => Cobalt-precorrin 5A. Cobalt-precorrin 4 + S-Adenosyl-L-methionine <=> Cobalt-precorrin 5A + S-Adenosyl-L-homocysteine (R05810, EC 2.1.1.271). Catalysed by precorrin-4/cobalt-precorrin-4 C11-methyltransferase: cobM.
7) Cobalt-precorrin 5A => Cobalt-precorrin 5B. Reaction R07772. No gene is listed for this step.
8) Cobalt-precorrin 5B => Cobalt-precorrin 6. Reaction R07773. No gene is listed for this step.
9) Cobalt-precorrin 6 => Cobalt-dihydro-precorrin 6. Cobalt-precorrin 6 + NADH + H+ <=> Cobalt-dihydro-precorrin 6 + NAD+ (R05812, EC 1.3.1.106). Catalysed by precorrin-6A/cobalt-precorrin-6A reductase: QMY55_08160.
10) Cobalt-dihydro-precorrin 6 => Cobalt-precorrin 7. Cobalt-dihydro-precorrin 6 + S-Adenosyl-L-methionine <=> Cobalt-precorrin 7 + S-Adenosyl-L-homocysteine + CO2 (R07774, EC 2.1.1.196). Catalysed by precorrin-6B C5,15-methyltransferase / cobalt-precorrin-6B C5,C15-methyltransferase: cbiT.
11) Cobalt-precorrin 7 => Cobalt-precorrin 8. Cobalt-precorrin 7 + S-Adenosyl-L-methionine <=> Cobalt-precorrin 8 + S-Adenosyl-L-homocysteine (R07775, EC 2.1.1.289). Catalysed by precorrin-6B C5,15-methyltransferase / cobalt-precorrin-6B C5,C15-methyltransferase: cbiT.
12) Cobalt-precorrin 8 <=> Cobyrinate (R05814, EC 5.4.99.60). Catalysed by precorrin-8X/cobalt-precorrin-8 methylmutase: QMY55_08175.
13) Cobyrinate => Cob(II)yrinate a,c diamide. Cobyrinate + 2 L-Glutamine + 2 ATP + 2 H2O <=> Cob(II)yrinate a,c diamide + 2 L-Glutamate + 2 ADP + 2 Orthophosphate (R05815, EC 6.3.5.11). Catalysed by cobyrinic acid a,c-diamide synthase: QMY55_09975.

[Further reactions]
  Coproporphyrin III => Fe-coproporphyrin III. Fe-coproporphyrin III + 2 H+ <=> Coproporphyrin III + Fe2+ (R11329, EC 4.99.1.9). Catalysed by protoporphyrin/coproporphyrin ferrochelatase: hemH.
  Cob(I)yrinate a,c diamide => Adenosyl cobyrinate a,c diamide. Cob(I)yrinate a,c diamide + ATP <=> Adenosyl cobyrinate a,c diamide + Triphosphate (R05220, EC 2.5.1.17). Catalysed by cob(I)alamin adenosyltransferase: QMY55_00220; cob(I)alamin adenosyltransferase: cobO.
  Uroporphyrinogen I => Coproporphyrinogen I. Uroporphyrinogen I <=> Coproporphyrinogen I + 4 CO2 (R04972, EC 4.1.1.37). Catalysed by uroporphyrinogen decarboxylase: hemE.
  Protoporphyrin => Magnesium protoporphyrin. ATP + Protoporphyrin + Magnesium cation + H2O <=> ADP + Orthophosphate + Magnesium protoporphyrin + 2 H+ (R03877, EC 6.6.1.1). Catalysed by magnesium chelatase subunit I: QMY55_13590.
  Fe2+ => Fe3+. Oxygen + 4 Fe2+ + 4 H+ <=> 4 Fe3+ + 2 H2O (R00078, EC 1.16.3.1). Catalysed by bacterioferritin: bfr (QMY55_06360), bfr (QMY55_16570).
  Heme => Heme O. Heme + H2O + trans,trans-Farnesyl diphosphate <=> Heme O + Diphosphate (R07411, EC 2.5.1.141). Catalysed by heme o synthase: cyoE (QMY55_12780), cyoE (QMY55_19565).
  Heme O => Heme A. Heme O + H2O + 2 Acceptor <=> Heme A + 2 Reduced acceptor (R07412, EC 1.17.99.9). Catalysed by heme a synthase: QMY55_12775.
  Heme => Biliverdin-IX-delta + Fe2+. Heme + 3 Reduced acceptor + 3 Oxygen <=> Biliverdin-IX-delta + CO + Fe2+ + 3 Acceptor + 3 H2O (R11816, EC 1.14.99.58). Catalysed by heme oxygenase (biliverdin-IX-beta and delta-forming): QMY55_10855.
  Heme => Biliverdin-IX-beta + Fe2+. Heme + 3 Reduced acceptor + 3 Oxygen <=> Biliverdin-IX-beta + CO + Fe2+ + 3 Acceptor + 3 H2O (R11817, EC 1.14.99.58). Catalysed by heme oxygenase (biliverdin-IX-beta and delta-forming): QMY55_10855.
  Cob(I)alamin => Cobamide coenzyme. ATP + Cob(I)alamin <=> Triphosphate + Cobamide coenzyme (R01492, EC 2.5.1.17). Catalysed by cob(I)alamin adenosyltransferase: QMY55_00220; cob(I)alamin adenosyltransferase: cobO.
  Cobinamide => Adenosyl cobinamide. ATP + Cobinamide <=> Triphosphate + Adenosyl cobinamide (R07268, EC 2.5.1.17). Catalysed by cob(I)alamin adenosyltransferase: QMY55_00220; cob(I)alamin adenosyltransferase: cobO.

[Modules complete in this genome]
  Heme biosynthesis, plants and bacteria, glutamate => heme (M00121)
  Cobalamin biosynthesis, cobyrinate a,c-diamide => cobalamin (M00122)
  Cobalamin biosynthesis, aerobic, uroporphyrinogen III => precorrin 2 => cobyrinate a,c-diamide (M00925)
